# Insect hormone biosynthesis - Helicoverpa armigera (cotton bollworm)
KEGG pathway haw00981
Organism: Helicoverpa armigera (cotton bollworm) (Eukaryotes > Animals > Insects > Lepidoptera)
Genes are placed on KEGG's reference pathway by orthology. The organism may not use every step.
Class: Metabolism > Metabolism of terpenoids and polyketides

## Molting hormone biosynthesis, insects, 2,22,25-trideoxyecdysone => ecdysone => 20-hydroxyecdysone (module M01013, complete in this genome)
(1) 2,22,25-Trideoxyecdysone <=> 2,22-Dideoxyecdysone (R08133, EC 1.14.-.-). Catalysed by ecdysteroid 25-hydroxylase: phtm (110375721).
(2) 2,22-Dideoxyecdysone => 2-Deoxyecdysone. 2,22-Dideoxyecdysone + Oxygen + 2 Reduced adrenal ferredoxin + 2 H+ <=> 2-Deoxyecdysone + 2 Oxidized adrenal ferredoxin + H2O (R08134, EC 1.14.15.44). Catalysed by 3-dehydro-2,22-dideoxyecdysone 22-hydroxylase: dib (110384136).
(3) 2-Deoxyecdysone <=> Ecdysone (R08135, EC 1.14.-.-). Catalysed by ecdysteroid 2-hydroxylase: sad (110372782).
(4) Ecdysone => 20-Hydroxyecdysone. Ecdysone + Reduced acceptor + Oxygen <=> 20-Hydroxyecdysone + Acceptor + H2O (R02374, EC 1.14.99.22). Catalysed by ecdysone 20-monooxygenase: shd (110376828).

## Juvenile hormone biosynthesis, insects, farnesyl-PP => juvenile hormone III (module M01047, partly present)
(1) trans,trans-Farnesyl diphosphate => (2E,6E)-Farnesol. trans,trans-Farnesyl diphosphate + 2 H2O <=> (2E,6E)-Farnesol + 2 Orthophosphate (R08144, EC 3.1.3.-). Catalysed by farnesyl diphosphate phosphatase: 110373227.
(2) (2E,6E)-Farnesol => 2-trans,6-trans-Farnesal. (2E,6E)-Farnesol + NADP+ <=> 2-trans,6-trans-Farnesal + NADPH + H+ (R03264, EC 1.1.1.216). Catalysed by NADP+-dependent farnesol dehydrogenase: 110372216.
(3) 2-trans,6-trans-Farnesal => Farnesoic acid. 2-trans,6-trans-Farnesal + NAD+ + H2O <=> Farnesoic acid + NADH + H+ (R08146, EC 1.2.1.3). Catalysed by aldehyde dehydrogenase (NAD+): 110370693, 110370694, Aldh-III (110378313), 110384035, 110384036, Aldh (110384215).
(4) Farnesoic acid => Methyl farnesoate. Reaction R08147. No gene is listed for this step.
(5) Methyl farnesoate => Juvenile hormone III. Methyl farnesoate + [Reduced NADPH---hemoprotein reductase] + Oxygen <=> Juvenile hormone III + [Oxidized NADPH---hemoprotein reductase] + H2O (R08148, EC 1.14.14.127). Catalysed by methyl farnesoate epoxidase / farnesoate epoxidase: P450 (110370071).
(6) From the product of step 3: Farnesoic acid => Juvenile hormone III acid. Farnesoic acid + [Reduced NADPH---hemoprotein reductase] + Oxygen <=> Juvenile hormone III acid + [Oxidized NADPH---hemoprotein reductase] + H2O (R10925, EC 1.14.14.128). Catalysed by methyl farnesoate epoxidase / farnesoate epoxidase: P450.
(7) Juvenile hormone III acid => Juvenile hormone III. Reaction R08151. No gene is listed for this step.

## Further reactions
  Juvenile hormone III acid => (10S)-Juvenile hormone III acid diol. Juvenile hormone III acid + H2O <=> (10S)-Juvenile hormone III acid diol (R08152). Catalysed by juvenile hormone epoxide hydrolase: Jheh-lp1 (110381611), 110382373, 110383019, 126054522, 126054523.
  Juvenile hormone III => (10S)-Juvenile hormone III diol. Juvenile hormone III + H2O <=> (10S)-Juvenile hormone III diol (R08153). Catalysed by juvenile hormone epoxide hydrolase: Jheh-lp1, 110382373, 110383019, 126054522, 126054523.
  Ecdysone => 3-Dehydroecdysone. Ecdysone + Oxygen <=> 3-Dehydroecdysone + Hydrogen peroxide (R02373, EC 1.1.3.16). Catalysed by ecdysone oxidase: 110381456.
  20-Hydroxyecdysone <=> 20,26-Dihydroxyecdysone (R08143, EC 1.14.-.-). Catalysed by 26-hydroxylase: Cyp18a1 (110375691).
  Cholesterol => 7-Dehydrocholesterol. Cholesterol + Oxygen + NADH + H+ <=> 7-Dehydrocholesterol + NAD+ + 2 H2O (R11007, EC 1.14.19.21). Catalysed by cholesterol 7-desaturase: nvd (110382619).
  7-Dehydrocholesterol <=> 14alpha-Hydroxy-5beta-cholest-7-ene-3,6-dione (R08132). Catalysed by cytochrome P450 family 307 subfamily A: Cyp307a1 (110383238).
  14alpha-Hydroxy-5beta-cholest-7-ene-3,6-dione <=> 2,22-Dideoxy-3-dehydroecdysone (R08136, EC 1.14.-.-). Catalysed by ecdysteroid 25-hydroxylase: phtm.
  2,22-Dideoxy-3-dehydroecdysone => 3-Dehydro-2-deoxyecdysone. 2,22-Dideoxy-3-dehydroecdysone + Oxygen + 2 Reduced adrenal ferredoxin + 2 H+ <=> 3-Dehydro-2-deoxyecdysone + 2 Oxidized adrenal ferredoxin + H2O (R08138, EC 1.14.15.44). Catalysed by 3-dehydro-2,22-dideoxyecdysone 22-hydroxylase: dib.
  3-Dehydro-2-deoxyecdysone <=> 3-Dehydroecdysone (R08139, EC 1.14.-.-). Catalysed by ecdysteroid 2-hydroxylase: sad.
  Cholesterol => 7-Dehydrocholesterol. Cholesterol + Oxygen + NADPH + H+ <=> 7-Dehydrocholesterol + NADP+ + 2 H2O (R11008, EC 1.14.19.21). Catalysed by cholesterol 7-desaturase: nvd.

## Modules complete in this genome
  Molting hormone biosynthesis, insects, 2,22,25-trideoxyecdysone => ecdysone => 20-hydroxyecdysone (M01013)
